Organism: Legionella bozemanae. Proteins placed by automatic annotation (unreviewed entries).

Member: phosphogluconate dehydratase (EC 4.2.1.12). Genes: edd (Lboz_1032, A0A0W0RVN2)
  6-phospho-D-gluconate = 2-dehydro-3-deoxy-6-phospho-D-gluconate + H2O [RHEA:17277]

Pathway: Entner-Doudoroff pathway (carbohydrate metabolism) in Legionella bozemanae.
